Tetrahydrofolate interconversion in Pedobacter chinensis

Class: One-carbon metabolism. Proteins placed by automatic annotation (unreviewed entries).

Member: glycine hydroxymethyltransferase (EC 2.1.2.1). Genes: glyA (DU508_22760, A0A369PNX9)
  (6R)-5,10-methylene-5,6,7,8-tetrahydrofolate + glycine + H2O = (6S)-5,6,7,8-tetrahydrofolate + L-serine [RHEA:15481]
Member: methylenetetrahydrofolate reductase (NADH) (EC 1.5.1.54); methylenetetrahydrofolate reductase [NAD(P)H] (EC 1.5.1.20). Genes: DU508_08615 (A0A369Q2V9)
  (6S)-5-methyl-5,6,7,8-tetrahydrofolate + NAD(+) = (6R)-5,10-methylene-5,6,7,8-tetrahydrofolate + NADH + H(+) [RHEA:19821]
Member: methenyltetrahydrofolate cyclohydrolase (EC 3.5.4.9); methylenetetrahydrofolate dehydrogenase (NADP(+)) (EC 1.5.1.5). Genes: folD (DU508_00575, A0A369Q0S7)
  (6R)-5,10-methenyltetrahydrofolate + H2O = (6R)-10-formyltetrahydrofolate + H(+) [RHEA:23700]
  (6R)-5,10-methylene-5,6,7,8-tetrahydrofolate + NADP(+) = (6R)-5,10-methenyltetrahydrofolate + NADPH [RHEA:22812]
